L-isoleucine biosynthesis in Saccharothrix variisporea

Class: Amino-acid biosynthesis. Proteins placed by automatic annotation (unreviewed entries).

Sub-pathway: 2-oxobutanoate from pyruvate
Step 1 of 3: (R)-citramalate synthase (EC 2.3.3.21). Genes: DFJ66_6239 (A0A495XIH0)
  pyruvate + acetyl-CoA + H2O = (3R)-citramalate + CoA + H(+) [RHEA:19045]

Sub-pathway: L-isoleucine from 2-oxobutanoate
Step 1 of 4: acetolactate synthase (EC 2.2.1.6). Genes: DFJ66_6225 (A0A495XEL0), DFJ66_6224 (A0A495XF57)
  2 pyruvate + H(+) = (2S)-2-acetolactate + CO2 [RHEA:25249]
Step 2 of 4: ketol-acid reductoisomerase (NADP(+)) (EC 1.1.1.86); ketol-acid reductoisomerase [NAD(P)(+)] (EC 1.1.1.383). Genes: ilvC (DFJ66_6226, A0A495XFV9)
  (2R)-2,3-dihydroxy-3-methylbutanoate + NADP(+) = (2S)-2-acetolactate + NADPH + H(+) [RHEA:22068]
  (2R,3R)-2,3-dihydroxy-3-methylpentanoate + NADP(+) = (S)-2-ethyl-2-hydroxy-3-oxobutanoate + NADPH + H(+) [RHEA:13493]
Step 3 of 4: dihydroxy-acid dehydratase (EC 4.2.1.9). Genes: ilvD (DFJ66_6221, A0A495XFX0), ilvD (DFJ66_8365, A0A495XMY0)
  (2R,3R)-2,3-dihydroxy-3-methylpentanoate = (S)-3-methyl-2-oxopentanoate + H2O [RHEA:27694]
  (2R)-2,3-dihydroxy-3-methylbutanoate = 3-methyl-2-oxobutanoate + H2O [RHEA:24809]
Step 4 of 4: branched-chain-amino-acid transaminase (EC 2.6.1.42). Genes: DFJ66_3121 (A0A495XBB9)
  L-isoleucine + 2-oxoglutarate = (S)-3-methyl-2-oxopentanoate + L-glutamate [RHEA:24801]
  L-leucine + 2-oxoglutarate = 4-methyl-2-oxopentanoate + L-glutamate [RHEA:18321]
  L-valine + 2-oxoglutarate = 3-methyl-2-oxobutanoate + L-glutamate [RHEA:24813]
